196024.108 (emmamglass/ProbioticsAndWomensHealth): Benzoate degradation
Organism: Aeromonas dhakensis
8 reactions and 14 genes.
The model file names no subsystems; reactions are grouped by the subsystem or pathway that their identifiers have in BiGG, VMH, KEGG or MetaCyc, so a group may be only a fragment of its pathway.
Gene identifiers with a prefix, such as rhu:A3Q40_02919, appear to be sequence matches in KEGG and can belong to other species.

1. 4-Hydroxy-4-Methyl-2-Oxoglutarate Pyruvate-Lyase (Pyruvate-Forming), EC 4.1.3.17
   Parapyruvate <-> 2 Pyruvate  (cytosol)
   Genes: rhu:A3Q40_02919 or mll:B1R94_23490

2. 4-Carboxy-4-Hydroxy-2-Oxoadipate Oxaloacetate-Lyase (Pyruvate-Forming), EC 4.1.3.17
   4-Carboxy-4-hydroxy-2-oxoadipate <-> Pyruvate + Oxaloacetate  (cytosol)
   Genes: rhu:A3Q40_02919 or mll:B1R94_23490

3. 3-hydroxypimeloyl-CoA:NAD+ oxidoreductase, EC 1.1.1.259
   3-Hydroxypimelyl-CoA + NAD <-> 3-Ketopimelyl-CoA + NADH + H+  (cytosol)
   Genes: adh:CK627_14555 or ahd:AI20_18810

4. dicarboxylate 3oxoacyl-coa thiolase (c7:0), EC 2.3.1.-
   CoA + 3-Ketopimelyl-CoA <-> Acetyl-CoA + Glutaryl-CoA  (cytosol)
   Genes: ahd:AI20_07805 or adh:CK627_04440

5. 4-Carboxymuconolactone carboxy-lyase, EC 4.1.1.44
   4-Carboxymuconolactone + H+ -> CO2 + 3-oxoadipate-enol-lactone  (cytosol)
   Genes: amq:AMETH_1373 or cfon:HZU75_15240 or roa:Pd630_LPD04717

6. 4-Carboxymethylbut-3-en-4-olide enol-lactonohydrolase, EC 3.1.1.24
   3-oxoadipate-enol-lactone + H2O <-> 3-Oxoadipate + H+  (cytosol)
   Genes: micc:AUP74_02287 or pbf:CFX0092_A3472 or palk:PSAKL28_38830 or ahy:AHML_08815

7. Catechol:oxygen 2,3-oxidoreductase(decyclizing), EC 1.13.11.2
   Catechol + O2 -> 2-Hydroxymuconic semialdehyde + H+  (cytosol)
   Genes: rsu:NHU_00756

8. 2,3-dihydroxybenzenesulfonate 2,3-dioxygenase, EC 1.13.11.2
   3-Sulfocatechol + H2O + O2 -> 2-Hydroxymuconate + 2 H+ + Sulfite  (cytosol)
   Genes: rsu:NHU_00756

Genes: micc:AUP74_02287, pbf:CFX0092_A3472, palk:PSAKL28_38830, ahy:AHML_08815, rhu:A3Q40_02919, mll:B1R94_23490, adh:CK627_14555, ahd:AI20_18810, amq:AMETH_1373, cfon:HZU75_15240, roa:Pd630_LPD04717, ahd:AI20_07805, adh:CK627_04440, rsu:NHU_00756